A KEGG organism pathway
Organism: Sulfurovum indicum (Prokaryotes > Bacteria > Campylobacterota > Sulfurovum)
Genes are placed on KEGG's reference pathway by orthology. The organism may not use every step.

Reactions:
  Hydrogen selenide => Selenophosphoric acid. ATP + Hydrogen selenide + H2O <=> AMP + Selenophosphoric acid + Orthophosphate (R03595, EC 2.7.9.3). Catalysed by selenide, water dikinase: selD (IMZ28_07260).
  L-Seryl-tRNA(Sec) + Selenophosphoric acid => L-Selenocysteinyl-tRNA(Sec). L-Seryl-tRNA(Sec) + Selenophosphoric acid <=> L-Selenocysteinyl-tRNA(Sec) + Orthophosphate (R08219, EC 2.9.1.1). Catalysed by L-seryl-tRNA(Ser) seleniumtransferase: IMZ28_07385.
  Selenate => Adenylyl selenate. ATP + Selenate <=> Diphosphate + Adenylyl selenate (R04929, EC 2.7.7.4). Catalysed by sulfate adenylyltransferase subunit 1: cysN (IMZ28_02375), cysN (IMZ28_07185); sulfate adenylyltransferase subunit 2: cysD (IMZ28_02385), cysD (IMZ28_07190); sulfate adenylyltransferase: IMZ28_08390.
  L-Selenocystathionine => Selenohomocysteine. L-Selenocystathionine + H2O <=> Selenohomocysteine + Ammonia + Pyruvate (R04941, EC 4.4.1.13). Catalysed by cysteine-S-conjugate beta-lyase: IMZ28_08975.
  Selenohomocysteine => L-Selenomethionine. Selenohomocysteine + 5-Methyltetrahydropteroyltri-L-glutamate <=> L-Selenomethionine + Tetrahydropteroyltri-L-glutamate (R09365, EC 2.1.1.13, 2.1.1.14). Catalysed by 5-methyltetrahydrofolate--homocysteine methyltransferase: metH (IMZ28_02945); 5-methyltetrahydropteroyltriglutamate--homocysteine methyltransferase: metE (IMZ28_08360).
  L-Selenomethionine => Selenomethionyl-tRNA(Met). ATP + L-Selenomethionine + tRNA(Met) <=> AMP + Diphosphate + Selenomethionyl-tRNA(Met) (R04773, EC 6.1.1.10). Catalysed by methionyl-tRNA synthetase: metG (IMZ28_05420).
  Selenite => Hydrogen selenide. Hydrogen selenide + 3 NADP+ + 3 H2O <=> Selenite + 3 NADPH + 5 H+ (R03596, EC 1.8.1.9). Catalysed by thioredoxin reductase (NADPH): IMZ28_08115, trxB (IMZ28_09620).
  Methylselenic acid => Methaneselenol. 2 NADPH + 2 H+ + Methylselenic acid <=> 2 NADP+ + 2 H2O + Methaneselenol (R09372, EC 1.8.1.9). Catalysed by thioredoxin reductase (NADPH): IMZ28_08115, trxB.

This pathway is Selenocompound metabolism - Sulfurovum indicum.
KEGG pathway sinu00450
Class: Metabolism > Metabolism of other amino acids
